Organism: Malus domestica
Source: MapMan bin assignment (PLAZA 5.0)

Genes assigned to this bin (2):
- MD11G1201200
- MD14G1112000

MapMan bin: Cell cycle organisation > mitosis and meiosis > meiotic recombination > meiotic double strand break initiation > meiotic topoisomerase-VI complex > component a/SPO11
Identifier: 13.3.5.2.1.1
Parent bin: Cell cycle organisation > mitosis and meiosis > meiotic recombination > meiotic double strand break initiation > meiotic topoisomerase-VI complex
